Transport in Desulfosporosinus youngiae DSM 17734
Subsystem of EMBL GEMs Desulfosporosinus youngiae DSM 17734, a genome-scale metabolic model of Desulfosporosinus youngiae DSM 17734. It holds 53 reactions and 104 genes.
The model file names no subsystems; reactions are grouped by the subsystem or pathway that their identifiers have in BiGG, VMH, KEGG or MetaCyc, so a group may be only a fragment of its pathway.

reaction | equation | compartment | EC | gene rule | PMID
2PGLYCt6: 2 Phosphoglycolate transport inout via proton symport | H+ [extracellular space] + 2-Phosphoglycolate [extracellular space] <-> 2-Phosphoglycolate [cytosol] + H+ [cytosol] | several | - | - | -
ALAabc: L-alanine transport via ABC system | ATP [cytosol] + H2O [cytosol] + L-Alanine [extracellular space] -> ADP [cytosol] + L-Alanine [cytosol] + H+ [cytosol] + Phosphate [cytosol] | several | - | (WP_007781936.1 and WP_007783060.1 and WP_007785435.1 and WP_007785440.1 and WP_007786890.1) or (WP_007786886.1 and WP_007787690.1 and WP_007787692.1 and WP_007787694.1 and WP_007787696.1) | -
CA2abc1: Calcium efflux  via ABC system | ATP [cytosol] + Calcium [cytosol] + H2O [cytosol] -> ADP [cytosol] + H+ [cytosol] + Phosphate [cytosol] + Calcium [extracellular space] | several | 3.6.3, 3.6.3.8 | WP_007786453.1 | -
CAt4: Calcium transport inout via proton antiporter | Calcium [cytosol] + H+ [extracellular space] <-> H+ [cytosol] + Calcium [extracellular space] | several | - | WP_042338171.1 | -
CD2abc1: Cadmium transport out via ABC system | ATP [cytosol] + Cadmium [cytosol] + H2O [cytosol] -> ADP [cytosol] + H+ [cytosol] + Phosphate [cytosol] + Cadmium [extracellular space] | several | 3.6.3.46 | WP_007781234.1 or WP_007785690.1 | -
COabc: Cobalt transport via ABC system | ATP [cytosol] + H2O [cytosol] + Co2+ [extracellular space] -> ADP [cytosol] + Co2+ [cytosol] + H+ [cytosol] + Phosphate [cytosol] | several | - | WP_007785694.1 and WP_007785695.1 and WP_007786163.1 | -
Cut1: Copper export via ATPase | ATP [cytosol] + Cu2+ [cytosol] + H2O [cytosol] -> ADP [cytosol] + H+ [cytosol] + Phosphate [cytosol] + Cu2+ [extracellular space] | several | 3.6.3.4 | WP_007781245.1 or WP_007783546.1 | -
ETHAt6: Ethanolamine transport inout via proton symport | Ethanolamine [extracellular space] + H+ [extracellular space] -> Ethanolamine [cytosol] + H+ [cytosol] | several | - | WP_007779331.1 | -
FE2abc: Iron (II) transport via ABC system | ATP [cytosol] + H2O [cytosol] + Fe2+ [extracellular space] -> ADP [cytosol] + Fe2+ [cytosol] + H+ [cytosol] + Phosphate [cytosol] | several | - | WP_007779296.1 or WP_007779297.1 or (WP_007779297.1 and WP_007779299.1) | -
FE3abc: Iron (III) transport via ABC system | ATP [cytosol] + H2O [cytosol] + Fe3+ [extracellular space] -> ADP [cytosol] + Fe3+ [cytosol] + H+ [cytosol] + Phosphate [cytosol] | several | 3.6.3.30 | (WP_007781182.1 and WP_007781184.1 and WP_007782224.1) or (WP_007781182.1 and WP_007781184.1 and WP_007785025.1) or (WP_007781182.1 and WP_007782216.1 and WP_007782224.1) or (WP_007781182.1 and WP_007782216.1 and WP_007785025.1) or (WP_007781182.1 and WP_007782224.1 and WP_007785748.1) or (WP_007781182.1 and WP_007785025.1 and WP_007785748.1) or (WP_007781184.1 and WP_007782224.1 and WP_007784961.1) or (WP_007781184.1 and WP_007782224.1 and WP_007785019.1) or (WP_007781184.1 and WP_007784961.1 and WP_007785025.1) or (WP_007781184.1 and WP_007785019.1 and WP_007785025.1) or (WP_007782216.1 and WP_007782224.1 and WP_007784961.1) or (WP_007782216.1 and WP_007782224.1 and WP_007785019.1) or (WP_007782216.1 and WP_007784961.1 and WP_007785025.1) or (WP_007782216.1 and WP_007785019.1 and WP_007785025.1) or (WP_007782224.1 and WP_007784961.1 and WP_007785748.1) or (WP_007782224.1 and WP_007785019.1 and WP_007785748.1) or (WP_007784961.1 and WP_007785025.1 and WP_007785748.1) or (WP_007785019.1 and WP_007785025.1 and WP_007785748.1) | -
FEDCabc: Iron  III  dicitrate transport via ABC system | ATP [cytosol] + H2O [cytosol] + 2 Citrate [extracellular space] + Fe3+ [extracellular space] -> ADP [cytosol] + 2 Citrate [cytosol] + Fe3+ [cytosol] + H+ [cytosol] + Phosphate [cytosol] | several | - | (WP_007780795.1 and WP_007780800.1 and WP_083842202.1) or (WP_007780795.1 and WP_007785832.1 and WP_083842202.1) or (WP_007780800.1 and WP_007785833.1 and WP_083842202.1) or (WP_007785832.1 and WP_007785833.1 and WP_083842202.1) or (WP_007780794.1 and WP_007780795.1 and WP_007780800.1 and WP_083842202.1) or (WP_007780794.1 and WP_007780795.1 and WP_007785832.1 and WP_083842202.1) or (WP_007780794.1 and WP_007780800.1 and WP_007785833.1 and WP_083842202.1) or (WP_007780794.1 and WP_007785832.1 and WP_007785833.1 and WP_083842202.1) | -
FORt2: Formate transport in via proton symport | Formate [extracellular space] + H+ [extracellular space] -> Formate [cytosol] + H+ [cytosol] | several | - | WP_007786091.1 | -
FUMt2r: Fumarate reversible transport via symport | Fumarate [extracellular space] + H+ [extracellular space] <-> Fumarate [cytosol] + H+ [cytosol] | several | - | WP_007779060.1 | -
GALTpts: Galactitol transport via PEP:Pyr PTS | Phosphoenolpyruvate [cytosol] + Galactitol [extracellular space] -> Galactitol 1-phosphate [cytosol] + Pyruvate [cytosol] | several | - | - | -
GALURt2r: D-galacturonate transport via proton symport, reversible | D-Galacturonate [extracellular space] + H+ [extracellular space] <-> D-Galacturonate [cytosol] + H+ [cytosol] | several | - | WP_007783077.1 or WP_007786820.1 | -
GBBTNabc: Gamma butyrobetaine transport in via ABC system | ATP [cytosol] + H2O [cytosol] + Gamma-butyrobetaine [extracellular space] -> ADP [cytosol] + Gamma-butyrobetaine [cytosol] + H+ [cytosol] + Phosphate [cytosol] | several | - | - | -
GLCURt2r: D-glucuronate transport via proton symport, reversible | D-Glucuronate [extracellular space] + H+ [extracellular space] <-> D-Glucuronate [cytosol] + H+ [cytosol] | several | - | WP_007783077.1 or WP_007786820.1 | -
GLNabc: L-glutamine transport via ABC system | ATP [cytosol] + H2O [cytosol] + L-Glutamine [extracellular space] -> ADP [cytosol] + L-Glutamine [cytosol] + H+ [cytosol] + Phosphate [cytosol] | several | 3.6.3.21 | (WP_007782748.1 and WP_007787537.1 and WP_007787542.1) or (WP_007778970.1 and WP_007778972.1 and WP_007778974.1 and WP_007778976.1) | -
GLUabc: L-glutamate transport via ABC system | ATP [cytosol] + H2O [cytosol] + L-Glutamate [extracellular space] -> ADP [cytosol] + L-Glutamate [cytosol] + H+ [cytosol] + Phosphate [cytosol] | several | 3.6.3.21 | WP_007782846.1 and WP_007787537.1 | -
GLYBt2r: Glycine betaine transport via proton symport, reversible | Glycine betaine [extracellular space] + H+ [extracellular space] <-> Glycine betaine [cytosol] + H+ [cytosol] | several | - | WP_007778799.1 or WP_007778813.1 or WP_007784986.1 | -
HDCAt2pp: Hexadecanoate transport via proton symport | H+ [periplasm] + Hexadecanoate (n-C16:0) [periplasm] -> H+ [cytosol] + Hexadecanoate (n-C16:0) [cytosol] | several | - | WP_007787593.1 | -
ID3ACALDt: Indoleacetaldehyde transport  extracellular | Indole 3 acetaldehyde [cytosol] <-> Indole 3 acetaldehyde [extracellular space] | several | - | - | -
ILEabc: L-isoleucine transport via ABC system | ATP [cytosol] + H2O [cytosol] + L-Isoleucine [extracellular space] -> ADP [cytosol] + H+ [cytosol] + L-Isoleucine [cytosol] + Phosphate [cytosol] | several | - | (WP_007781936.1 and WP_007783060.1 and WP_007785435.1 and WP_007785440.1 and WP_007786890.1) or (WP_007786886.1 and WP_007787690.1 and WP_007787692.1 and WP_007787694.1 and WP_007787696.1) | -
INSTt2: Inositol transport in via proton symport | H+ [extracellular space] + Myo-Inositol [extracellular space] <-> H+ [cytosol] + Myo-Inositol [cytosol] | several | - | WP_007785989.1 | -
Kabc: Potassium ABC transporter | ATP [cytosol] + H2O [cytosol] + Potassium [extracellular space] -> ADP [cytosol] + H+ [cytosol] + Potassium [cytosol] + Phosphate [cytosol] | several | 3.6.3.12 | WP_007782030.1 and WP_007782032.1 and WP_042338377.1 | -
LEUabc: L-leucine transport via ABC system | ATP [cytosol] + H2O [cytosol] + L-Leucine [extracellular space] -> ADP [cytosol] + H+ [cytosol] + L-Leucine [cytosol] + Phosphate [cytosol] | several | - | (WP_007781936.1 and WP_007783060.1 and WP_007785435.1 and WP_007785440.1 and WP_007786890.1) or (WP_007786886.1 and WP_007787690.1 and WP_007787692.1 and WP_007787694.1 and WP_007787696.1) | -
MALt2r: L malate reversible transport via proton symport | H+ [extracellular space] + L-Malate [extracellular space] <-> H+ [cytosol] + L-Malate [cytosol] | several | - | WP_007779060.1 | -
MALt5: Na+/malate symporter | L-Malate [extracellular space] + Sodium [extracellular space] -> L-Malate [periplasm] + Sodium [periplasm] | several | - | WP_007779060.1 | -
MALTabc: Maltose transport via ABC system | ATP [cytosol] + H2O [cytosol] + Maltose [extracellular space] -> ADP [cytosol] + H+ [cytosol] + Maltose [cytosol] + Phosphate [cytosol] | several | 3.6.3.19 | - | -
METabc: L-methionine transport via ABC system | ATP [cytosol] + H2O [cytosol] + L-Methionine [extracellular space] -> ADP [cytosol] + H+ [cytosol] + L-Methionine [cytosol] + Phosphate [cytosol] | several | - | WP_007779311.1 and WP_007779316.1 and WP_042339273.1 | -
MG2abc: Magnesium transport via ABC system | ATP [cytosol] + H2O [cytosol] + Magnesium [extracellular space] -> ADP [cytosol] + H+ [cytosol] + Magnesium [cytosol] + Phosphate [cytosol] | several | 3.6.3.2 | WP_007779602.1 | -
MGt5: Magnesium transport in/out via permease (no H+) | Magnesium [extracellular space] -> Magnesium [cytosol] | several | - | WP_007782607.1 or WP_007787632.1 | -
MNabc: Manganese transport via ABC system | ATP [cytosol] + H2O [cytosol] + Mn2+ [extracellular space] -> ADP [cytosol] + H+ [cytosol] + Mn2+ [cytosol] + Phosphate [cytosol] | several | 3.6.3.35 | (WP_007785887.1 and WP_007785888.1 and WP_007785889.1) or (WP_007779723.1 and WP_007779725.1 and WP_007779727.1 and WP_007779729.1) | -
MNt2: Manganese transport in via proton symport | H+ [extracellular space] + Mn2+ [extracellular space] -> H+ [cytosol] + Mn2+ [cytosol] | several | - | WP_007787633.1 | -
MOBDabc: Molybdate transport via ABC system | ATP [cytosol] + H2O [cytosol] + Molybdate [extracellular space] -> ADP [cytosol] + H+ [cytosol] + Molybdate [cytosol] + Phosphate [cytosol] | several | 3.6.3.29 | WP_007785017.1 or (WP_007783591.1 and WP_007783598.1 and WP_007783600.1) or (WP_007783591.1 and WP_007783598.1 and WP_007783600.1 and WP_007783618.1) | -
MSO3abc: Methanesulfonate transport via ABC system | ATP [cytosol] + H2O [cytosol] + Methanesulfonate [extracellular space] -> ADP [cytosol] + H+ [cytosol] + Methanesulfonate [cytosol] + Phosphate [cytosol] | several | - | WP_007779138.1 and WP_007779141.1 and WP_007785618.1 | -
NIabc: Nickel transport via ABC system | ATP [cytosol] + H2O [cytosol] + Nickel [extracellular space] -> ADP [cytosol] + H+ [cytosol] + Nickel [cytosol] + Phosphate [cytosol] | several | 3.6.3.24 | WP_007783431.1 and WP_007785868.1 and WP_007785874.1 and WP_007785881.1 and WP_007785883.1 | -
NO2t2r: Nitrite transport in via proton symport, reversible | H+ [extracellular space] + Nitrite [extracellular space] <-> H+ [cytosol] + Nitrite [cytosol] | several | - | - | -
OAO5t3pp: O-antigen unit (O5) translocase | H+ [periplasm] + Undecaprenyl diphosphate galactose-rhamnose-mannose-abequose-acetyl [cytosol] -> H+ [cytosol] + Undecaprenyl diphosphate galactose-rhamnose-mannose-abequose-acetyl [periplasm] | several | - | - | -
OAO5t3ex: O-antigen unit (O5) translocase | Undecaprenyl diphosphate galactose-rhamnose-mannose-abequose-acetyl [periplasm] -> Undecaprenyl diphosphate galactose-rhamnose-mannose-abequose-acetyl [extracellular space] | several | - | - | -
PIabc: Phosphate transport via ABC system | ATP [cytosol] + H2O [cytosol] + Phosphate [extracellular space] -> ADP [cytosol] + H+ [cytosol] + 2 Phosphate [cytosol] | several | 3.6.3.27 | WP_007784126.1 or WP_007784637.1 or (WP_007780555.1 and WP_007780561.1 and WP_007780563.1 and WP_007784126.1) or (WP_007784126.1 and WP_007784127.1 and WP_007784128.1 and WP_007784130.1 and WP_007784637.1) | -
PIt7: Phosphate transport in/out via three Na+ symporter | 3 Sodium [extracellular space] + Phosphate [extracellular space] -> 3 Sodium [cytosol] + Phosphate [cytosol] | several | - | WP_083842265.1 | -
PROabc: L-proline transport via ABC system | ATP [cytosol] + H2O [cytosol] + L-Proline [extracellular space] -> ADP [cytosol] + H+ [cytosol] + Phosphate [cytosol] + L-Proline [cytosol] | several | - | WP_007784740.1 and WP_007786754.1 | -
RAFFINt2: Raffinose transport in via proton symport | H+ [extracellular space] + Raffinose [extracellular space] -> H+ [cytosol] + Raffinose [cytosol] | several | - | - | -
SO4t2: Sulfate transport in via proton symport | H+ [extracellular space] + Sulfate [extracellular space] -> H+ [cytosol] + Sulfate [cytosol] | several | - | WP_007781748.1 or WP_007782282.1 | -
St: Sulfur diffusion | Sulfur [extracellular space] <-> Sulfur [cytosol] | several | - | none (spontaneous) | -
SUCpts: Sucrose transport via PEP:Pyr PTS | Phosphoenolpyruvate [cytosol] + Sucrose [extracellular space] -> Pyruvate [cytosol] + Sucrose 6-phosphate [cytosol] | several | - | - | -
TAURabc: Taurine transport via ABC system | ATP [cytosol] + H2O [cytosol] + Taurine [extracellular space] -> ADP [cytosol] + H+ [cytosol] + Phosphate [cytosol] + Taurine [cytosol] | several | 3.6.3.36 | (WP_007779138.1 and WP_007779141.1 and WP_007785618.1) or (WP_007783821.1 and WP_007783823.1 and WP_007783825.1) | -
URAt2: Uracil transport in via proton symport | H+ [extracellular space] + Uracil [extracellular space] -> H+ [cytosol] + Uracil [cytosol] | several | - | WP_007786019.1 or WP_007786415.1 | -
URATEt_1: Urate permease | H+ [extracellular space] + Urate [extracellular space] <-> H+ [cytosol] + Urate [cytosol] | several | - | WP_007779451.1 | -
VALabc: L-valine transport via ABC system | ATP [cytosol] + H2O [cytosol] + L-Valine [extracellular space] -> ADP [cytosol] + H+ [cytosol] + Phosphate [cytosol] + L-Valine [cytosol] | several | - | (WP_007781936.1 and WP_007783060.1 and WP_007785435.1 and WP_007785440.1 and WP_007786890.1) or (WP_007786886.1 and WP_007787690.1 and WP_007787692.1 and WP_007787694.1 and WP_007787696.1) | -
XANt2: Xanthine transport in via proton symport | H+ [extracellular space] + Xanthine [extracellular space] -> H+ [cytosol] + Xanthine [cytosol] | several | - | WP_007779451.1 or WP_007780856.1 | -
ZNabc: Zinc transport via ABC system | ATP [cytosol] + H2O [cytosol] + Zinc [extracellular space] -> ADP [cytosol] + H+ [cytosol] + Phosphate [cytosol] + Zinc [cytosol] | several | 3.6.3.5 | WP_007785887.1 and WP_007785888.1 and WP_007785889.1 | -